Chromatin organisation > nucleosome remodeling > SWR1 chromatin remodeling complex > component SWC6
Lotus japonicus, MapMan bin assignment (MapMan store resource 543)

Identifier: 12.4.4.3
Parent bin: Chromatin organisation > nucleosome remodeling > SWR1 chromatin remodeling complex

Genes assigned to this bin (1):
- lotjagi6g1v0108400
